Organism: Paramicrobacterium agarici. Proteins placed by automatic annotation (unreviewed entries).

Sub-pathway: S-adenosyl-L-methionine from L-methionine
Step 1 of 1: methionine adenosyltransferase (EC 2.5.1.6). Genes: metK (ATJ78_2288, A0A2A9DXK5)
  L-methionine + ATP + H2O = S-adenosyl-L-methionine + phosphate + diphosphate [RHEA:21080]

Pathway: S-adenosyl-L-methionine biosynthesis (amino-acid biosynthesis) in Paramicrobacterium agarici.
